Selenocysteinyl-tRNA(Sec) biosynthesis in Streptomyces hundungensis

Class: Aminoacyl-tRNA biosynthesis. Proteins placed by automatic annotation (unreviewed entries).

Sub-pathway: L-seryl-tRNA(Sec) from L-serine and tRNA(Sec)
Step 1 of 1: serine--tRNA ligase (EC 6.1.1.11). Genes: serS_1 (DWB77_03830, A0A387HCV6)
  tRNA(Ser) + L-serine + ATP = L-seryl-tRNA(Ser) + AMP + diphosphate + H(+) [RHEA:12292]
  tRNA(Sec) + L-serine + ATP = L-seryl-tRNA(Sec) + AMP + diphosphate + H(+) [RHEA:42580]
Step 1 of 1: serine--tRNA ligase (EC 6.1.1.11). Genes: serS_2 (DWB77_04252, A0A387HMK9)
  tRNA(Sec) + L-serine + ATP = L-seryl-tRNA(Sec) + AMP + diphosphate + H(+) [RHEA:42580]
  tRNA(Ser) + L-serine + ATP = L-seryl-tRNA(Ser) + AMP + diphosphate + H(+) [RHEA:12292]
